Organism: Homo sapiens
Evidence: text mining, prediction, high-throughput screens or automatic expansion of pathway diagrams; not curated as such by hand

Text-mined or predicted regulation:
- Transcription factors without a cited paper, each regulates transcription of [this gene product]: CEBPA, EGR1, MITF [PAZAR, DoRothEA confidence D]; SMARCA4, SMARCB1 [ENCODE-proximal]

Intercellular roles and location: intracellular

Target: TEKTIP1
Identifier: A6NCJ1
Protein name: Tektin bundle-interacting protein 1